Beta oxidation of unsaturated fatty acids (n-9) (peroxisomal) in Phascolarctos cinereus
Subsystem of 38626 (GEMsforTrophicLevels), a genome-scale metabolic model of Phascolarctos cinereus. It holds 38 reactions and 10 genes.

- hexacosenoyl-CoA + O2 -> H2O2 + trans,cis-2,17-hexacosadienoyl-CoA in the peroxisome. Acyl Coenzyme A Oxidase (EC 1.3.3.6), encoded by ACOX1 or ACOX3.
- H2O + trans,cis-2,17-hexacosadienoyl-CoA -> 3(S)-hydroxy-hexacosenoyl-CoA in the peroxisome. Enoyl Coenzyme A Hydratase (EC 4.2.1.17), encoded by ECI2 and HADHA and ECI1 and EHHADH.
- 3(S)-hydroxy-hexacosenoyl-CoA + NAD+ -> 3-oxo-hexacosenoyl-CoA + H+ + NADH in the peroxisome. 3-Hydroxyacyl Coenzyme A Dehydrogenase (EC 1.1.1.35, 1.1.1.211), encoded by ACAA1 and HSD17B4 and EHHADH.
- 3-oxo-hexacosenoyl-CoA + CoA -> (15Z)-tetracosenoyl-CoA + acetyl-CoA in the peroxisome. Acetyl Coenzyme A C-Acyltransferase (EC 2.3.1.16), encoded by (ENSPCIG00000032867 or ENSPCIG00000033330) and ACAA1.
- (15Z)-tetracosenoyl-CoA + O2 -> H2O2 + trans,cis-2,15-tetracosadienoyl-CoA in the peroxisome. Acyl Coenzyme A Oxidase (EC 1.3.3.6), encoded by ACOX1 or ACOX3.
- H2O + trans,cis-2,15-tetracosadienoyl-CoA -> 3(S)-hydroxy-cis-15-tetracosaenoyl-CoA in the peroxisome. Enoyl Coenzyme A Hydratase (EC 4.2.1.17), encoded by ECI2 and HADHA and ECI1 and EHHADH.
- 3(S)-hydroxy-cis-15-tetracosaenoyl-CoA + NAD+ -> 3-oxo-cis-15-tetracosaenoyl-CoA + H+ + NADH in the peroxisome. 3-Hydroxyacyl Coenzyme A Dehydrogenase (EC 1.1.1.35, 1.1.1.211), encoded by ACAA1 and HSD17B4 and EHHADH.
- 3-oxo-cis-15-tetracosaenoyl-CoA + CoA -> (13Z)-docosenoyl-CoA + acetyl-CoA in the peroxisome. Acetyl Coenzyme A C-Acyltransferase (EC 2.3.1.16), encoded by (ENSPCIG00000032867 or ENSPCIG00000033330) and ACAA1.
- (13Z)-docosenoyl-CoA + O2 -> H2O2 + trans,cis-2,13-docosadienoyl-CoA in the peroxisome. Acyl Coenzyme A Oxidase (EC 1.3.3.6), encoded by ACOX1 or ACOX3.
- H2O + trans,cis-2,13-docosadienoyl-CoA -> 3(S)-hydroxy-13-cis-docosenoyl-CoA in the peroxisome. Enoyl Coenzyme A Hydratase (EC 4.2.1.17), encoded by ECI2 and HADHA and ECI1 and EHHADH.
- 3(S)-hydroxy-13-cis-docosenoyl-CoA + NAD+ -> 3-oxo-13cis-docosenoyl-CoA + H+ + NADH in the peroxisome. 3-Hydroxyacyl Coenzyme A Dehydrogenase (EC 1.1.1.35, 1.1.1.211), encoded by ACAA1 and HSD17B4 and EHHADH.
- 3-oxo-13cis-docosenoyl-CoA + CoA -> (11Z)-eicosenoyl-CoA + acetyl-CoA in the peroxisome. Acetyl Coenzyme A C-Acyltransferase (EC 2.3.1.16), encoded by (ENSPCIG00000032867 or ENSPCIG00000033330) and ACAA1.
- (11Z)-eicosenoyl-CoA + O2 -> H2O2 + trans,cis-2,11-eicosadienoyl-CoA in the peroxisome. Acyl Coenzyme A Oxidase (EC 1.3.3.6), encoded by ACOX1 or ACOX3.
- H2O + trans,cis-2,11-eicosadienoyl-CoA -> 3(S)-hydroxy-11-cis-eicosenoyl-CoA in the peroxisome. Enoyl Coenzyme A Hydratase (EC 4.2.1.17), encoded by ECI2 and HADHA and ECI1 and EHHADH.
- 3(S)-hydroxy-11-cis-eicosenoyl-CoA + NAD+ -> 3-oxo-11-cis-eicosenoyl-CoA + H+ + NADH in the peroxisome. 3-Hydroxyacyl Coenzyme A Dehydrogenase (EC 1.1.1.35, 1.1.1.211), encoded by ACAA1 and HSD17B4 and EHHADH.
- 3-oxo-11-cis-eicosenoyl-CoA + CoA -> acetyl-CoA + oleoyl-CoA in the peroxisome. Acetyl Coenzyme A C-Acyltransferase (EC 2.3.1.16), encoded by (ENSPCIG00000032867 or ENSPCIG00000033330) and ACAA1.
- O2 + oleoyl-CoA -> H2O2 + trans,cis-octadeca-2,9-dienoyl-CoA in the peroxisome. Acyl Coenzyme A Oxidase (EC 1.3.3.6), encoded by ACOX1 or ACOX3.
- H2O + trans,cis-octadeca-2,9-dienoyl-CoA -> (S)-3-hydroxyoleyleoyl-CoA in the peroxisome. Enoyl Coenzyme A Hydratase (EC 4.2.1.17), encoded by ECI2 and HADHA and ECI1 and EHHADH.
- (S)-3-hydroxyoleyleoyl-CoA + NAD+ -> 3-oxooleoyl-CoA + H+ + NADH in the peroxisome. 3-Hydroxyacyl Coenzyme A Dehydrogenase (EC 1.1.1.35, 1.1.1.211), encoded by ACAA1 and HSD17B4 and EHHADH.
- 3-oxooleoyl-CoA + CoA -> 7-hexadecenoyl-CoA + acetyl-CoA in the peroxisome. Acetyl Coenzyme A C-Acyltransferase (EC 2.3.1.16), encoded by (ENSPCIG00000032867 or ENSPCIG00000033330) and ACAA1.
- 7-hexadecenoyl-CoA + O2 -> H2O2 + trans,cis-hexadeca-2,7-dienoyl-CoA in the peroxisome. Acyl Coenzyme A Oxidase (EC 1.3.3.6), encoded by ACOX1 or ACOX3. PMID 1047780, 8973539, 11135616.
- H2O + trans,cis-hexadeca-2,7-dienoyl-CoA -> (S)-3-hydroxy-7-hexadecenoyl-CoA in the peroxisome. Enoyl Coenzyme A Hydratase (EC 4.2.1.17), encoded by ECI2 and HADHA and ECI1 and EHHADH. PMID 9920399, 10407780, 9568246, 7923814.
- (S)-3-hydroxy-7-hexadecenoyl-CoA + NAD+ -> 3-oxo-7-hexadecenoyl-CoA + H+ + NADH in the peroxisome. 3-Hydroxyacyl Coenzyme A Dehydrogenase (EC 1.1.1.35, 1.1.1.211), encoded by ACAA1 and HSD17B4 and EHHADH. PMID 7923814, 8319713, 11427448, 9920399.
- 3-oxo-7-hexadecenoyl-CoA + CoA -> 5-tetradecenoyl-CoA + acetyl-CoA in the peroxisome. Acetyl Coenzyme A C-Acyltransferase (EC 2.3.1.16), encoded by (ENSPCIG00000032867 or ENSPCIG00000033330) and ACAA1. PMID 7923814, 9920399, 9568246.
- 5-tetradecenoyl-CoA + O2 -> H2O2 + trans,cis-myristo-2,5-dienoyl-CoA in the peroxisome. Acyl Coenzyme A Oxidase (EC 1.3.3.6), encoded by ACOX1 or ACOX3. PMID 1047780, 8973539, 11135616.
- H2O + trans,cis-myristo-2,5-dienoyl-CoA -> cis-(3S)-hydroxytetradec-5-enoyl-CoA in the peroxisome. Enoyl Coenzyme A Hydratase (EC 4.2.1.17), encoded by ECI2 and HADHA and ECI1 and EHHADH. PMID 9568246, 7923814, 9920399, 10407780.
- cis-(3S)-hydroxytetradec-5-enoyl-CoA + NAD+ -> 3-oxomyrist-5-enoyl-CoA + H+ + NADH in the peroxisome. 3-Hydroxyacyl Coenzyme A Dehydrogenase (EC 1.1.1.35, 1.1.1.211), encoded by ACAA1 and HSD17B4 and EHHADH. PMID 8319713, 11427448, 9920399, 7923814.
- 3-oxomyrist-5-enoyl-CoA + CoA -> (3Z)-dodecenoyl-CoA + acetyl-CoA in the peroxisome. Acetyl Coenzyme A C-Acyltransferase (EC 2.3.1.16), encoded by (ENSPCIG00000032867 or ENSPCIG00000033330) and ACAA1. PMID 9920399, 9568246, 7923814.
- (2E)-dodecenoyl-CoA <-> (3Z)-dodecenoyl-CoA in the peroxisome. HMR_3355 (EC 5.3.3.8), encoded by ECI2 and HADHA and ECI1 and EHHADH. PMID 8486162.
- O2 + palmitoleoyl-CoA -> H2O2 + trans,cis-hexadeca-2,9-dienoyl-CoA in the peroxisome. HMR_3364 (EC 1.3.3.6), encoded by ACOX1 or ACOX3. PMID 1047780, 8973539, 11135616.
- H2O + trans,cis-hexadeca-2,9-dienoyl-CoA -> (S)-3-hydroxypalmitoleoyl-CoA in the peroxisome. HMR_3365 (EC 4.2.1.17), encoded by ECI2 and HADHA and ECI1 and EHHADH. PMID 9920399, 10407780, 9568246, 7923814.
- (S)-3-hydroxypalmitoleoyl-CoA + NAD+ -> 3-oxopalmitoleoyl-CoA + H+ + NADH in the peroxisome. HMR_3367 (EC 1.1.1.35, 1.1.1.211), encoded by ACAA1 and HSD17B4 and EHHADH. PMID 7923814, 8319713, 11427448, 9920399.
- 3-oxopalmitoleoyl-CoA + CoA -> (7Z)-tetradecenoyl-CoA + acetyl-CoA in the peroxisome. HMR_3368 (EC 2.3.1.16), encoded by (ENSPCIG00000032867 or ENSPCIG00000033330) and ACAA1. PMID 7923814, 9920399, 9568246.
- (7Z)-tetradecenoyl-CoA + O2 -> H2O2 + trans,cis-myristo-2,7-dienoyl-CoA in the peroxisome. HMR_3369 (EC 1.3.3.6), encoded by ACOX1 or ACOX3. PMID 1047780, 8973539, 11135616.
- H2O + trans,cis-myristo-2,7-dienoyl-CoA -> cis-(3S)-hydroxytetradec-7-enoyl-CoA in the peroxisome. HMR_3370 (EC 4.2.1.17), encoded by ECI2 and HADHA and ECI1 and EHHADH. PMID 9568246, 7923814, 9920399, 10407780.
- cis-(3S)-hydroxytetradec-7-enoyl-CoA + NAD+ -> 3-oxomyrist-7-enoyl-CoA + H+ + NADH in the peroxisome. HMR_3372 (EC 1.1.1.35, 1.1.1.211), encoded by ACAA1 and HSD17B4 and EHHADH. PMID 8319713, 11427448, 9920399, 7923814.
- 3-oxomyrist-7-enoyl-CoA + CoA -> (5Z)-dodecenoyl-CoA + acetyl-CoA in the peroxisome. HMR_3373 (EC 2.3.1.16), encoded by (ENSPCIG00000032867 or ENSPCIG00000033330) and ACAA1. PMID 9920399, 9568246, 7923814.
- (2E)-dodecenoyl-CoA <-> (5Z)-dodecenoyl-CoA in the peroxisome. HMR_3375 (EC 5.3.3.8), encoded by ECI2 and HADHA and ECI1 and EHHADH.

Genes: ACOX1, ACOX3, ECI2, HADHA, ECI1, EHHADH, ACAA1, HSD17B4, ENSPCIG00000032867, ENSPCIG00000033330